Protoporphyrin-IX biosynthesis in SAR86 cluster bacterium SAR86E

Class: Porphyrin-containing compound metabolism. Proteins placed by automatic annotation (unreviewed entries).

Sub-pathway: 5-aminolevulinate from L-glutamyl-tRNA(Glu)
Step 1 of 2: glutamyl-tRNA reductase (EC 1.2.1.70). Genes: hemA (B273_1309, K6H1A3)
  (S)-4-amino-5-oxopentanoate + tRNA(Glu) + NADP(+) = L-glutamyl-tRNA(Glu) + NADPH + H(+) [RHEA:12344]
Step 2 of 2: glutamate-1-semialdehyde 2,1-aminomutase (EC 5.4.3.8). Genes: hemL (B273_1019, K6GIR9)
  (S)-4-amino-5-oxopentanoate = 5-aminolevulinate [RHEA:14265]

Sub-pathway: coproporphyrinogen-III from 5-aminolevulinate
Step 1 of 4: porphobilinogen synthase (EC 4.2.1.24). Genes: hemB (B273_1099, K6GIE9)
  2 5-aminolevulinate = porphobilinogen + 2 H2O + H(+) [RHEA:24064]
Step 2 of 4: hydroxymethylbilane synthase (EC 2.5.1.61). Genes: hemC (B273_1103, K6G6X5)
  4 porphobilinogen + H2O = hydroxymethylbilane + 4 NH4(+) [RHEA:13185]
Step 4 of 4: uroporphyrinogen decarboxylase (EC 4.1.1.37). Genes: hemE (B273_0704, K6FBW9)
  uroporphyrinogen III + 4 H(+) = coproporphyrinogen III + 4 CO2 [RHEA:19865]

Sub-pathway: protoporphyrin-IX from protoporphyrinogen-IX
Step 1 of 1. Genes: B273_1020 (K6FE40)
  protoporphyrinogen IX + 3 A = protoporphyrin IX + 3 AH2 [RHEA:62000]
